MapMan bin: Coenzyme metabolism > iron-sulfur cluster assembly machinery > cytosolic CIA system > transfer phase > assembly factor (CIA1)
Species: Actinidia chinensis
Database: MapMan bin assignment (PLAZA 5.0)
Identifier: 7.11.3.2.1
Parent bin: Coenzyme metabolism > iron-sulfur cluster assembly machinery > cytosolic CIA system > transfer phase

Genes assigned to this bin (1):
- Actinidia05433
